Pathway: Riboflavin metabolism - Anneissia japonica (feather star)
KEGG pathway ajc00740
Organism: Anneissia japonica (feather star) (Eukaryotes > Animals > other Deuterostomes > Echinoderms)
Genes are placed on KEGG's reference pathway by orthology. The organism may not use every step.
Class: Metabolism > Metabolism of cofactors and vitamins

## Reactions
  Riboflavin => FMN. ATP + Riboflavin <=> ADP + FMN (R00549, EC 2.7.1.26). Catalysed by riboflavin kinase: 117122620.
  FMN => FAD. ATP + FMN <=> Diphosphate + FAD (R00161, EC 2.7.7.2). Catalysed by FAD synthetase: 117118701.
  FMN => Riboflavin. FMN + H2O <=> Riboflavin + Orthophosphate (R00548, EC 3.1.3.2). Catalysed by tartrate-resistant acid phosphatase type 5: 117112342; low molecular weight phosphotyrosine protein phosphatase: 117101635, 117101636; lysosomal acid phosphatase: 117122963.
